Organism: Bergeyella cardium. Proteins placed by automatic annotation (unreviewed entries).

Member: phosphatidylglycerol--prolipoprotein diacylglyceryl transferase (EC 2.5.1.145). Genes: lgt (DBX24_00665, A0A6P1QTY7)
  L-cysteinyl-[prolipoprotein] + a 1,2-diacyl-sn-glycero-3-phospho-(1'-sn-glycerol) = an S-1,2-diacyl-sn-glyceryl-L-cysteinyl-[prolipoprotein] + sn-glycerol 1-phosphate + H(+) [RHEA:56712]

Pathway: lipoprotein biosynthesis (diacylglyceryl transfer) (protein modification) in Bergeyella cardium.
